Fatty acid biosynthesis - Thermomonospora curvata
KEGG pathway tcu00061
Organism: Thermomonospora curvata (Prokaryotes > Bacteria > Actinomycetota > Thermomonospora)
Derived from the reference map by orthology, which does not show that the pathway is active here.
Class: Metabolism > Lipid metabolism

Fatty acid biosynthesis, initiation (module M00082, complete in this genome)
1) Acetyl-CoA <=> Malonyl-CoA. ATP + Acetyl-CoA + HCO3- <=> ADP + Orthophosphate + Malonyl-CoA (R00742, EC 6.4.1.2). Catalysed by acetyl-CoA carboxylase, biotin carboxylase subunit: Tcur_3703; acetyl-CoA carboxylase biotin carboxyl carrier protein: Tcur_3702; acetyl-CoA/propionyl-CoA/long-chain acyl-CoA carboxylase, biotin carboxylase, biotin carboxyl carrier protein: Tcur_4175; acetyl-CoA/propionyl-CoA carboxylase carboxyl transferase subunit: Tcur_1637.
2) Malonyl-CoA => Malonyl-[acyl-carrier protein]. Malonyl-CoA + Acyl-carrier protein <=> CoA + Malonyl-[acyl-carrier protein] (R01626, EC 2.3.1.39). Catalysed by [acyl-carrier-protein] S-malonyltransferase: Tcur_0221, Tcur_1641.
3) From the substrate of step 1: Acetyl-CoA => Acetyl-[acyl-carrier protein]. Reaction R01624. No gene is listed for this step.
4) Acetyl-[acyl-carrier protein] + Malonyl-[acyl-carrier protein] => Acetoacetyl-[acp]. Acetyl-[acyl-carrier protein] + Malonyl-[acyl-carrier protein] <=> Acetoacetyl-[acp] + CO2 + Acyl-carrier protein (R04355, EC 2.3.1.179). Catalysed by 3-oxoacyl-[acyl-carrier-protein] synthase II: Tcur_0216, Tcur_1638.
* Alternative to steps 3-4: Acetyl-CoA + Malonyl-[acyl-carrier protein] => Acetoacetyl-[acp]. Acetyl-CoA + Malonyl-[acyl-carrier protein] <=> Acetoacetyl-[acp] + CoA + CO2 (R10707, EC 2.3.1.180). Catalysed by 3-oxoacyl-[acyl-carrier-protein] synthase III: Tcur_1640, Tcur_2784.

Further reactions
* Acetoacetyl-[acp] <=> (3R)-3-Hydroxybutanoyl-[acyl-carrier protein]. (3R)-3-Hydroxybutanoyl-[acyl-carrier protein] + NADP+ <=> Acetoacetyl-[acp] + NADPH + H+ (R04533, EC 1.1.1.100). Catalysed by 3-oxoacyl-[acyl-carrier protein] reductase: Tcur_0220, Tcur_1223, Tcur_1473, Tcur_2277, Tcur_3385, Tcur_4195, Tcur_4615.
* (3R)-3-Hydroxybutanoyl-[acyl-carrier protein] <=> But-2-enoyl-[acyl-carrier protein]. (3R)-3-Hydroxybutanoyl-[acyl-carrier protein] <=> But-2-enoyl-[acyl-carrier protein] + H2O (R04428, EC 4.2.1.59). Catalysed by 3-hydroxyacyl-[acyl-carrier-protein] dehydratase: Tcur_0218.
* Butyryl-[acp] + Malonyl-[acyl-carrier protein] => 3-Oxohexanoyl-[acp]. Butyryl-[acp] + Malonyl-[acyl-carrier protein] <=> 3-Oxohexanoyl-[acp] + CO2 + Acyl-carrier protein (R04952, EC 2.3.1.179). Catalysed by 3-oxoacyl-[acyl-carrier-protein] synthase II: Tcur_0216, Tcur_1638.
* 3-Oxohexanoyl-[acp] <=> (3R)-3-Hydroxyhexanoyl-[acyl-carrier protein]. (3R)-3-Hydroxyhexanoyl-[acyl-carrier protein] + NADP+ <=> 3-Oxohexanoyl-[acp] + NADPH + H+ (R04953, EC 1.1.1.100). Catalysed by 3-oxoacyl-[acyl-carrier protein] reductase: Tcur_0220, Tcur_1223, Tcur_1473, Tcur_2277, Tcur_3385, Tcur_4195, Tcur_4615.
* (3R)-3-Hydroxyhexanoyl-[acyl-carrier protein] <=> trans-Hex-2-enoyl-[acp]. (3R)-3-Hydroxyhexanoyl-[acyl-carrier protein] <=> trans-Hex-2-enoyl-[acp] + H2O (R04954, EC 4.2.1.59). Catalysed by 3-hydroxyacyl-[acyl-carrier-protein] dehydratase: Tcur_0218.
* Hexanoyl-[acp] + Malonyl-[acyl-carrier protein] => 3-Oxooctanoyl-[acp]. Hexanoyl-[acp] + Malonyl-[acyl-carrier protein] <=> 3-Oxooctanoyl-[acp] + CO2 + Acyl-carrier protein (R04957, EC 2.3.1.179). Catalysed by 3-oxoacyl-[acyl-carrier-protein] synthase II: Tcur_0216, Tcur_1638.
* 3-Oxooctanoyl-[acp] <=> (3R)-3-Hydroxyoctanoyl-[acyl-carrier protein]. (3R)-3-Hydroxyoctanoyl-[acyl-carrier protein] + NADP+ <=> 3-Oxooctanoyl-[acp] + NADPH + H+ (R04536, EC 1.1.1.100). Catalysed by 3-oxoacyl-[acyl-carrier protein] reductase: Tcur_0220, Tcur_1223, Tcur_1473, Tcur_2277, Tcur_3385, Tcur_4195, Tcur_4615.
* (3R)-3-Hydroxyoctanoyl-[acyl-carrier protein] <=> trans-Oct-2-enoyl-[acp]. (3R)-3-Hydroxyoctanoyl-[acyl-carrier protein] <=> trans-Oct-2-enoyl-[acp] + H2O (R04537, EC 4.2.1.59). Catalysed by 3-hydroxyacyl-[acyl-carrier-protein] dehydratase: Tcur_0218.
* Octanoyl-[acp] + Malonyl-[acyl-carrier protein] => 3-Oxodecanoyl-[acp]. Octanoyl-[acp] + Malonyl-[acyl-carrier protein] <=> 3-Oxodecanoyl-[acp] + CO2 + Acyl-carrier protein (R04960, EC 2.3.1.179). Catalysed by 3-oxoacyl-[acyl-carrier-protein] synthase II: Tcur_0216, Tcur_1638.
* 3-Oxodecanoyl-[acp] <=> (3R)-3-Hydroxydecanoyl-[acyl-carrier protein]. (3R)-3-Hydroxydecanoyl-[acyl-carrier protein] + NADP+ <=> 3-Oxodecanoyl-[acp] + NADPH (R04534, EC 1.1.1.100). Catalysed by 3-oxoacyl-[acyl-carrier protein] reductase: Tcur_0220, Tcur_1223, Tcur_1473, Tcur_2277, Tcur_3385, Tcur_4195, Tcur_4615.
* (3R)-3-Hydroxydecanoyl-[acyl-carrier protein] <=> trans-Dec-2-enoyl-[acp]. (3R)-3-Hydroxydecanoyl-[acyl-carrier protein] <=> trans-Dec-2-enoyl-[acp] + H2O (R04535, EC 4.2.1.59). Catalysed by 3-hydroxyacyl-[acyl-carrier-protein] dehydratase: Tcur_0218.
* Decanoyl-[acp] + Malonyl-[acyl-carrier protein] => 3-Oxododecanoyl-[acp]. Decanoyl-[acp] + Malonyl-[acyl-carrier protein] <=> 3-Oxododecanoyl-[acp] + CO2 + Acyl-carrier protein (R04963, EC 2.3.1.179). Catalysed by 3-oxoacyl-[acyl-carrier-protein] synthase II: Tcur_0216, Tcur_1638.
* 3-Oxododecanoyl-[acp] <=> (3R)-3-Hydroxydodecanoyl-[acyl-carrier protein]. (3R)-3-Hydroxydodecanoyl-[acyl-carrier protein] + NADP+ <=> 3-Oxododecanoyl-[acp] + NADPH + H+ (R04964, EC 1.1.1.100). Catalysed by 3-oxoacyl-[acyl-carrier protein] reductase: Tcur_0220, Tcur_1223, Tcur_1473, Tcur_2277, Tcur_3385, Tcur_4195, Tcur_4615.
* (3R)-3-Hydroxydodecanoyl-[acyl-carrier protein] <=> trans-Dodec-2-enoyl-[acp]. (3R)-3-Hydroxydodecanoyl-[acyl-carrier protein] <=> trans-Dodec-2-enoyl-[acp] + H2O (R04965, EC 4.2.1.59). Catalysed by 3-hydroxyacyl-[acyl-carrier-protein] dehydratase: Tcur_0218.
* Dodecanoyl-[acyl-carrier protein] + Malonyl-[acyl-carrier protein] => 3-Oxotetradecanoyl-[acp]. Dodecanoyl-[acyl-carrier protein] + Malonyl-[acyl-carrier protein] <=> 3-Oxotetradecanoyl-[acp] + CO2 + Acyl-carrier protein (R04726, EC 2.3.1.179). Catalysed by 3-oxoacyl-[acyl-carrier-protein] synthase II: Tcur_0216, Tcur_1638.
* 3-Oxotetradecanoyl-[acp] <=> (3R)-3-Hydroxytetradecanoyl-[acyl-carrier protein]. (3R)-3-Hydroxytetradecanoyl-[acyl-carrier protein] + NADP+ <=> 3-Oxotetradecanoyl-[acp] + NADPH + H+ (R04566, EC 1.1.1.100). Catalysed by 3-oxoacyl-[acyl-carrier protein] reductase: Tcur_0220, Tcur_1223, Tcur_1473, Tcur_2277, Tcur_3385, Tcur_4195, Tcur_4615.
* (3R)-3-Hydroxytetradecanoyl-[acyl-carrier protein] <=> trans-Tetradec-2-enoyl-[acp]. (3R)-3-Hydroxytetradecanoyl-[acyl-carrier protein] <=> trans-Tetradec-2-enoyl-[acp] + H2O (R04568, EC 4.2.1.59). Catalysed by 3-hydroxyacyl-[acyl-carrier-protein] dehydratase: Tcur_0218.
* Tetradecanoyl-[acp] + Malonyl-[acyl-carrier protein] => 3-Oxohexadecanoyl-[acp]. Tetradecanoyl-[acp] + Malonyl-[acyl-carrier protein] <=> 3-Oxohexadecanoyl-[acp] + CO2 + Acyl-carrier protein (R04968, EC 2.3.1.179). Catalysed by 3-oxoacyl-[acyl-carrier-protein] synthase II: Tcur_0216, Tcur_1638.
* 3-Oxohexadecanoyl-[acp] <=> (3R)-3-Hydroxypalmitoyl-[acyl-carrier protein]. (3R)-3-Hydroxypalmitoyl-[acyl-carrier protein] + NADP+ <=> 3-Oxohexadecanoyl-[acp] + NADPH + H+ (R04543, EC 1.1.1.100). Catalysed by 3-oxoacyl-[acyl-carrier protein] reductase: Tcur_0220, Tcur_1223, Tcur_1473, Tcur_2277, Tcur_3385, Tcur_4195, Tcur_4615.
* (3R)-3-Hydroxypalmitoyl-[acyl-carrier protein] <=> trans-Hexadec-2-enoyl-[acp]. (3R)-3-Hydroxypalmitoyl-[acyl-carrier protein] <=> trans-Hexadec-2-enoyl-[acp] + H2O (R04544, EC 4.2.1.59). Catalysed by 3-hydroxyacyl-[acyl-carrier-protein] dehydratase: Tcur_0218.
* Hexadecanoic acid => Palmitoyl-CoA. ATP + Hexadecanoic acid + CoA <=> AMP + Palmitoyl-CoA + Diphosphate (R01280, EC 6.2.1.3). Catalysed by long-chain-fatty-acid---CoA ligase: Tcur_0812, Tcur_1238, Tcur_1581, Tcur_1727, Tcur_2702, Tcur_2707, Tcur_3051, Tcur_3122, Tcur_3839, Tcur_3984.
* Acyl-[acyl-carrier protein] + Malonyl-[acyl-carrier protein] => 3-Oxoacyl-[acyl-carrier protein]. Acyl-[acyl-carrier protein] + Malonyl-[acyl-carrier protein] <=> 3-Oxoacyl-[acyl-carrier protein] + CO2 + Acyl-carrier protein (R02768, EC 2.3.1.179). Catalysed by 3-oxoacyl-[acyl-carrier-protein] synthase II: Tcur_0216, Tcur_1638.
* 3-Oxoacyl-[acyl-carrier protein] <=> (3R)-3-Hydroxyacyl-[acyl-carrier protein]. (3R)-3-Hydroxyacyl-[acyl-carrier protein] + NADP+ <=> 3-Oxoacyl-[acyl-carrier protein] + NADPH + H+ (R02767, EC 1.1.1.100). Catalysed by 3-oxoacyl-[acyl-carrier protein] reductase: Tcur_0220, Tcur_1223, Tcur_1473, Tcur_2277, Tcur_3385, Tcur_4195, Tcur_4615.
* (3R)-3-Hydroxyacyl-[acyl-carrier protein] <=> trans-2,3-Dehydroacyl-[acyl-carrier protein]. (3R)-3-Hydroxyacyl-[acyl-carrier protein] <=> trans-2,3-Dehydroacyl-[acyl-carrier protein] + H2O (R10208, EC 4.2.1.59). Catalysed by 3-hydroxyacyl-[acyl-carrier-protein] dehydratase: Tcur_0218.
* Hexadecanoyl-[acp] + Malonyl-[acyl-carrier protein] => 3-Oxostearoyl-[acp]. Hexadecanoyl-[acp] + Malonyl-[acyl-carrier protein] <=> 3-Oxostearoyl-[acp] + Acyl-carrier protein + CO2 (R07762, EC 2.3.1.179). Catalysed by 3-oxoacyl-[acyl-carrier-protein] synthase II: Tcur_0216, Tcur_1638.
* 3-Oxostearoyl-[acp] <=> (3R)-3-Hydroxyoctadecanoyl-[acyl-carrier protein]. 3-Oxostearoyl-[acp] + NADPH + H+ <=> (3R)-3-Hydroxyoctadecanoyl-[acyl-carrier protein] + NADP+ (R07763, EC 1.1.1.100). Catalysed by 3-oxoacyl-[acyl-carrier protein] reductase: Tcur_0220, Tcur_1223, Tcur_1473, Tcur_2277, Tcur_3385, Tcur_4195, Tcur_4615.
* (3R)-3-Hydroxyoctadecanoyl-[acyl-carrier protein] <=> (2E)-Octadecenoyl-[acp]. (3R)-3-Hydroxyoctadecanoyl-[acyl-carrier protein] <=> (2E)-Octadecenoyl-[acp] + H2O (R07764, EC 2.3.1.-, 4.2.1.-). Catalysed by 3-hydroxyacyl-[acyl-carrier-protein] dehydratase: Tcur_0218.
* Octadecanoyl-[acyl-carrier protein] => Oleoyl-[acyl-carrier protein]. Octadecanoyl-[acyl-carrier protein] + 2 Reduced ferredoxin + Oxygen + 2 H+ <=> Oleoyl-[acyl-carrier protein] + 2 Oxidized ferredoxin + 2 H2O (R03370, EC 1.14.19.2). Catalysed by acyl-[acyl-carrier protein] desaturase: Tcur_3578.
* Hexadecanoyl-[acp] => Hexadecenoyl-[acyl-carrier protein]. Hexadecanoyl-[acp] + 2 Reduced ferredoxin + Oxygen + 2 H+ <=> Hexadecenoyl-[acyl-carrier protein] + 2 Oxidized ferredoxin + 2 H2O (R08161, EC 1.14.19.2). Catalysed by acyl-[acyl-carrier protein] desaturase: Tcur_3578.
* Long-chain fatty acid => Long-chain acyl-CoA. ATP + Long-chain fatty acid + CoA <=> AMP + Diphosphate + Long-chain acyl-CoA (R00390, EC 6.2.1.3). Catalysed by long-chain-fatty-acid---CoA ligase: Tcur_0812, Tcur_1238, Tcur_1581, Tcur_1727, Tcur_2702, Tcur_2707, Tcur_3051, Tcur_3122, Tcur_3839, Tcur_3984.

Compounds on the reference map, across all species
Acetyl-CoA; Malonyl-CoA; Palmitoyl-CoA; Acyl-[acyl-carrier protein]; Acyl-carrier protein; Hexadecanoic acid; Malonate; Long-chain fatty acid; 3-Oxoacyl-[acyl-carrier protein]; trans-2,3-Dehydroacyl-[acyl-carrier protein]; (9Z)-Octadecenoic acid; Oleoyl-[acyl-carrier protein]; Malonyl-[acyl-carrier protein]; (3R)-3-Hydroxyacyl-[acyl-carrier protein]; Octadecanoic acid; Decanoic acid; Dodecanoic acid; Long-chain acyl-CoA; Acetyl-[acyl-carrier protein]; Octadecanoyl-[acyl-carrier protein]; cis-Dec-3-enoyl-[acp]; But-2-enoyl-[acyl-carrier protein]; (3R)-3-Hydroxybutanoyl-[acyl-carrier protein]; (3R)-3-Hydroxydecanoyl-[acyl-carrier protein]; (3R)-3-Hydroxyoctanoyl-[acyl-carrier protein]; (3R)-3-Hydroxypalmitoyl-[acyl-carrier protein]; (3R)-3-Hydroxytetradecanoyl-[acyl-carrier protein]; Dodecanoyl-[acyl-carrier protein]; Acetoacetyl-[acp]; Butyryl-[acp]; 3-Oxohexanoyl-[acp]; (3R)-3-Hydroxyhexanoyl-[acyl-carrier protein]; trans-Hex-2-enoyl-[acp]; Hexanoyl-[acp]; 3-Oxooctanoyl-[acp]; trans-Oct-2-enoyl-[acp]; Octanoyl-[acp]; 3-Oxodecanoyl-[acp]; trans-Dec-2-enoyl-[acp]; Decanoyl-[acp]; 3-Oxododecanoyl-[acp]; (3R)-3-Hydroxydodecanoyl-[acyl-carrier protein]; trans-Dodec-2-enoyl-[acp]; 3-Oxotetradecanoyl-[acp]; trans-Tetradec-2-enoyl-[acp]; Tetradecanoyl-[acp]; 3-Oxohexadecanoyl-[acp]; trans-Hexadec-2-enoyl-[acp]; Hexadecanoyl-[acp]; Octanoic acid; Tetradecanoic acid; (9Z)-Hexadecenoic acid; 3-Oxostearoyl-[acp]; (3R)-3-Hydroxyoctadecanoyl-[acyl-carrier protein]; (2E)-Octadecenoyl-[acp]; Hexadecenoyl-[acyl-carrier protein]; Long-chain acyl-[acyl-carrier protein]; n-7 Unsaturated acyl-[acyl-carrier protein]

Modules complete in this genome
* beta-Oxidation, acyl-CoA synthesis (M00086)
* Fatty acid biosynthesis, initiation (M00082)

Related pathways
* Citrate cycle (TCA cycle); Fatty acid degradation; Mycolic acid biosynthesis; beta-Alanine metabolism; Glycerolipid metabolism; Glycerophospholipid metabolism; Pyruvate metabolism; Lipoic acid metabolism
